Homologous recombination - Mycolicibacterium brumae
KEGG pathway mbrm03440
Organism: Mycolicibacterium brumae (Prokaryotes > Bacteria > Actinomycetota > Mycolicibacterium)
The steps and any description are KEGG's general ones. This genome's genes are matched to them by orthology.
Only part of this genome's gene assignments is listed here.
Class: Genetic Information Processing > Replication and repair

Homologous recombination (HR) is essential for the accurate repair of DNA double-strand breaks (DSBs), potentially lethal lesions. HR takes place in the late S-G2 phase of the cell cycle and involves the generation of a single-stranded region of DNA, followed by strand invasion, formation of a Holliday junction, DNA synthesis using the intact strand as a template, branch migration and resolution. It is investigated that RecA/Rad51 family proteins play a central role. The breast cancer susceptibility protein Brca2 and the RecQ helicase BLM (Bloom syndrome mutated) are tumor suppressors that maintain genome integrity, at least in part, through HR.

Genes
  ruvC (L2Z93_002254): crossover junction endodeoxyribonuclease RuvC [K01159; EC 3.1.21.10]
  dnaB (L2Z93_003810): replicative DNA helicase [K02314; EC 5.6.2.3]
  dnaG (L2Z93_001270): DNA primase [K02316; EC 2.7.7.101]
  polA (L2Z93_002010): DNA polymerase I [K02335; EC 2.7.7.7]
  dnaE (L2Z93_002092): DNA polymerase III subunit alpha [K02337; EC 2.7.7.7]
  dnaN (L2Z93_000002): DNA polymerase III subunit beta [K02338; EC 2.7.7.7]
  holA (L2Z93_002449): DNA polymerase III subunit delta [K02340; EC 2.7.7.7]
  L2Z93_000212: DNA polymerase III subunits gamma/tau [K02343; EC 2.7.7.7]
  ruvB (L2Z93_002252): holliday junction DNA helicase RuvB [K03551; EC 5.6.2.4]
  recA (L2Z93_002364): recombination protein RecA [K03553]
  recX (L2Z93_002363): regulatory protein [K03565]
  recD (L2Z93_003701): exodeoxyribonuclease V alpha subunit [K03581; EC 3.1.11.5]
  recC (L2Z93_003703): exodeoxyribonuclease V gamma subunit [K03583; EC 3.1.11.5]
  recO (L2Z93_001260): DNA repair protein RecO (recombination protein O) [K03584]
  recF (L2Z93_000003): DNA replication and repair protein RecF [K03629]
  recN (L2Z93_001929): DNA repair protein RecN (Recombination protein N) [K03631]
  L2Z93_002462: DEAD/DEAH box helicase [K03654; EC 5.6.2.4]
  recG (L2Z93_001110): ATP-dependent DNA helicase RecG [K03655; EC 5.6.2.4]
  L2Z93_000664: UvrD-helicase domain-containing protein [K03657; EC 5.6.2.4]
  L2Z93_002945: ATP-dependent helicase [K03657; EC 5.6.2.4]
  L2Z93_002185: primosomal protein N' [K04066; EC 5.6.2.4]
  recR (L2Z93_000219): recombination protein RecR [K06187]
